D-glycero-D-manno-heptose 7-phosphate biosynthesis in Salmonella enterica subsp. enterica serovar Typhimurium str. SL1344

Class: Carbohydrate biosynthesis. Proteins placed by automatic annotation (unreviewed entries).

Sub-pathway: D-glycero-alpha-D-manno-heptose 7-phosphate and D-glycero-beta-D-manno-heptose 7-phosphate from sedoheptulose 7-phosphate
Step 1 of 1: D-sedoheptulose-7-phosphate isomerase (EC 5.3.1.28). Genes: gmhA (SL1344_0306, A0A0H3N9K7)
  2 D-sedoheptulose 7-phosphate = D-glycero-alpha-D-manno-heptose 7-phosphate + D-glycero-beta-D-manno-heptose 7-phosphate [RHEA:27489]
